chitin degradation II (Vibrio)

Organism: Rosa chinensis
Source: RchinensisCyc enzyme list, placed on PMN pathways by enzyme name (computationally predicted pathway/genome database)

Identifier: PWY-6902
Pathway class: Chitin Degradation; Glycan Pathways
Evidence in the reference record: computational

Summary (from the reference record of this pathway):
General Background Chitin is the second most abundant biologically produced polymer (cellulose is the most abundant). Chitin is found in the cell walls of fungi, yeast and green algae, as well as the exoskeletons of crustaceans (including planktonic types) and insects. In the marine environment chitin is an abundant polysaccharide that is a source of carbon and nitrogen for marine organisms. Its degradation by several genera of marine chitinolytic bacteria is part of the cycling of nutrients in ocean water. In addition to ocean water, chitinase genes have been identified in bacteria from freshwater and saline lakes, estuaries, and soil. Within bacteria, the ability to degrade chitin appears to be limited to the Proteobacteria, Bacteroidetes, Actinobacteria and Firmicutes (in [PMID 17933912] and reviewed in [PMID 21607543]). Some bacterial species have been shown to contain multiple chitinase genes to efficiently utilize different forms of chitin and some of its by-products [PMID 16535505]. Chitin degradation is also important in the terrestrial environment where it is degraded by chitinolytic enzymes in plants, fungi, insects and mammals, as well as other bacteria. The pathway shown here is the beginning of the chitin catabolic pathway as studied in the family Vibrionaceae (the later part of the pathway is described in chitin derivatives degradation. However, since the enzymes EC 3.2.1.14, chitinase and EC 3.2.1.52, β-N-acetylhexosaminidase are also found in many other organisms, this segment of the pathway is potentially present in a wide taxonomic range. About This Pathway The chitin catabolic pathway has been studied in species of the genus Vibrio [PMID 1761533, 11850417, 17933912, 19553519]. The proposed pathway shown here for Vibrio cholerae and Vibrio furnissii involves a core set of genes that appear to be conserved in members of the family Vibrionaceae. The predicted gene functions are based on a combination of biochemical evidence in Vibrio species, microarray expression data, experimental evidence, and bioinformatic predictions [PMID 17933912]. Overall, chitin utilization is a highly complex process that has been divided into several stages (sensing, attachment, extracellular degradation, uptake and catabolism) and involves many genes [PMID 14699052, 14983042]. The overall pathway spans the extracellular space, periplasm, and cytosol. This pathway shows reactions that can occur in the extracellular space and periplasm, as proposed and summarized in [PMID 17933912]. The cytosolic reactions are shown in pathway chitin derivatives degradation as indicated by the pathway link. Several extracellular chitinases break down the chitin polymer into chitodextrins greater than two residues in length (N-acetyl-D-glucosamine oligosaccharides, GlcNAcn) [PMID 9791107, 14983042, 16535505]. These oligosaccharides are transported into the periplasm via a specific outer membrane known as chitoporin [PMID 10913115]. Any GlcNAc monomers (N-acetyl-D-glucosamine) or GlcNAc dimers (N,N'-diacetylchitobiose) are believed to enter via nonspecific outer membrane porins (not shown) [PMID 17933912]. In the periplasm, chitodextrinases [PMID 8969204] and β-N-acetylglucosaminidases [PMID 8969205] degrade the GlcNAc oligosaccharides to monomers and dimers. The dimer (N,N'-diacetylchitobiose) is transported across the inner membrane into the cytosol by an ABC-type transporter (as shown in pathway chitin derivatives degradation) [PMID 14699052, 8969203, 17933912]. The monomer (N-acetyl-D-glucosamine) can be transported across the inner membrane into the cytosol with concomitant phosphorylation to N-acetyl-D-glucosamine 6-phosphate by a PTSGlcNAc transporter (as shown in pathway chitin derivatives degradation) [PMID 8969209, 14699052, 17933912]. The Vibrio furnissii GlcNAc/Glc PTS permease has been partially characterized [PMID 8969209]. Although not shown in this pathway, it has been suggested that because some forms of natural chitin can contain deacetylated residues (see chitin deacetylase and [PMID 16878976]) partially deacetylated chitooligosaccharides might also be found in the periplasm ([PMID 17933912]). For example, the disaccharide GlcNAc-GlcN (N-acetyl-β-D-glucosaminyl-(1→4)-D-glucosamine) was proposed to be catabolized in the periplasm by a deacetylase (VC1280) [PMID 17933912]. However, the VC1280 enzyme (see chitin oligosaccharide deacetylase) was shown by [PMID 17884842] to be secreted into the extracellular medium. It was specific for the penultimate GlcNAc moiety at the nonreducing end of chitooligosaccharides, but its action on substrate GlcNAc-GlcN was not experimentally tested. If the proposed product (GlcN)2 (chitobiose) is present in the periplasm, it could undergo PTS transport into the cytosol with concomitant phosphorylation [PMID 14983042, 17933912] as shown in pathway chitin derivatives degradation. Some other Vibrio species such as Vibrio parahaemolyticus and Vibrio alginolyticus, contain a gene that encodes an extracellular chitin disaccharide deacetylase, EC 3.5.1.105 (see chitin oligosaccharide deacetylase and chitin disaccharide deacetylase for these organisms, respectively). These enzymes hydrolyze the acetamide bond at the reducing end residue of N,N'-diacetylchitobiose (the major hydrolysis product of extracellular chitinase) to produce extracellular GlcNAc-GlcN (N-acetyl-β-D-glucosaminyl-(1→4)-D-glucosamine). This latter compound has been shown in Vibrio parahaemolyticus to be a specific inducer of chitinolytic enzyme synthesis and also a chemotactic attractant in these organisms [PMID 19553519, 21575022]. Carnivorous Plants A few plants have specialized their physiology to consume and digest insects as a source of nutrients [PMID 20009546]. Several species of carnivorous plants are known, including Nepenthes, popularly known as the pitcher plant. These plants produce pitchers, specialized morphological adaptations geared to trap, retain and digest insects [PMID 21135573]. The pitchers contain a highly acidic fluid rich in digestive enzymes. Studies have shown that when a prey is trapped the pH in the pitcher fluid drops due to the activity of proton pumps [PMID 11525511]. Several enzymes have been reported in the pitcher fluid, including β-D-xylosidase, β-1,3-glucanase and chitinases. The chitinases are essential for the degradation of the hard chitin exteriors of the insect prey [PMID 18183948].

Steps:
1. chitin + H2O => 2 chitodextrin (EC 3.2.1.14; 3.2.1.14-RXN)
   enzyme: endochitinase, encoded by RcHm_v2.0_Chr1g0378291, RcHm_v2.0_Chr1g0379611, RcHm_v2.0_Chr1g0379721, RcHm_v2.0_Chr5g0006151, RcHm_v2.0_Chr5g0006161, RcHm_v2.0_Chr5g0059401, RcHm_v2.0_Chr2g0120651, RcHm_v2.0_Chr3g0454591, RcHm_v2.0_Chr5g0061901, RcHm_v2.0_Chr5g0013691, RcHm_v2.0_Chr5g0062101, RcHm_v2.0_Chr5g0062131, RcHm_v2.0_Chr5g0062171, RcHm_v2.0_Chr7g0218441, RcHm_v2.0_Chr7g0219281, RcHm_v2.0_Chr5g0069621, RcHm_v2.0_Chr2g0086161, RcHm_v2.0_Chr2g0086231, RcHm_v2.0_Chr2g0086261, RcHm_v2.0_Chr2g0086281, RcHm_v2.0_Chr2g0086311, RcHm_v2.0_Chr2g0086331, RcHm_v2.0_Chr7g0221521, RcHm_v2.0_Chr6g0299691, RcHm_v2.0_Chr6g0247991, RcHm_v2.0_Chr2g0139211, RcHm_v2.0_Chr6g0255151, RcHm_v2.0_Chr3g0485671, RcHm_v2.0_Chr1g0351341, RcHm_v2.0_Chr3g0487471, RcHm_v2.0_Chr2g0097671, RcHm_v2.0_Chr2g0097691, RcHm_v2.0_Chr2g0097721, RcHm_v2.0_Chr2g0097731, RcHm_v2.0_Chr2g0097781, RcHm_v2.0_Chr2g0097801, RcHm_v2.0_Chr2g0097821, RcHm_v2.0_Chr1g0358211, RcHm_v2.0_Chr1g0358221, RcHm_v2.0_Chr1g0358231, RcHm_v2.0_Chr1g0358401, RcHm_v2.0_Chr1g0358411, RcHm_v2.0_Chr4g0400341, RcHm_v2.0_Chr4g0406221, RcHm_v2.0_Chr4g0406231, RcHm_v2.0_Chr4g0406271, RcHm_v2.0_Chr2g0156261, RcHm_v2.0_Chr2g0156271, RcHm_v2.0_Chr6g0279811, RcHm_v2.0_Chr6g0279831, RcHm_v2.0_Chr6g0279841, RcHm_v2.0_Chr2g0161661, RcHm_v2.0_Chr2g0161721
2. a chitodextrin [out] => a chitodextrin [in] (TRANS-RXN-323)
   no enzyme is linked to this step in the database
3. a chitodextrin + n H2O => n N,N'-diacetylchitobiose + N,N',N''-triacetylchitotriose (EC 3.2.1.202; RXN-12623)
   no enzyme is linked to this step in the database
4. N,N',N''-triacetylchitotriose + H2O => N,N'-diacetylchitobiose + N-acetyl-D-glucosamine (EC 3.2.1.52; RXN-12626)
   no enzyme is linked to this step in the database
5. N,N'-diacetylchitobiose + H2O => 2 N-acetyl-D-glucosamine (EC 3.2.1.52; RXN-12625)
   no enzyme is linked to this step in the database
   follows step 3

Genes (53): RcHm_v2.0_Chr1g0378291, RcHm_v2.0_Chr1g0379611, RcHm_v2.0_Chr1g0379721, RcHm_v2.0_Chr5g0006151, RcHm_v2.0_Chr5g0006161, RcHm_v2.0_Chr5g0059401, RcHm_v2.0_Chr2g0120651, RcHm_v2.0_Chr3g0454591, RcHm_v2.0_Chr5g0061901, RcHm_v2.0_Chr5g0013691, RcHm_v2.0_Chr5g0062101, RcHm_v2.0_Chr5g0062131, RcHm_v2.0_Chr5g0062171, RcHm_v2.0_Chr7g0218441, RcHm_v2.0_Chr7g0219281, RcHm_v2.0_Chr5g0069621, RcHm_v2.0_Chr2g0086161, RcHm_v2.0_Chr2g0086231, RcHm_v2.0_Chr2g0086261, RcHm_v2.0_Chr2g0086281, RcHm_v2.0_Chr2g0086311, RcHm_v2.0_Chr2g0086331, RcHm_v2.0_Chr7g0221521, RcHm_v2.0_Chr6g0299691, RcHm_v2.0_Chr6g0247991, RcHm_v2.0_Chr2g0139211, RcHm_v2.0_Chr6g0255151, RcHm_v2.0_Chr3g0485671, RcHm_v2.0_Chr1g0351341, RcHm_v2.0_Chr3g0487471, RcHm_v2.0_Chr2g0097671, RcHm_v2.0_Chr2g0097691, RcHm_v2.0_Chr2g0097721, RcHm_v2.0_Chr2g0097731, RcHm_v2.0_Chr2g0097781, RcHm_v2.0_Chr2g0097801, RcHm_v2.0_Chr2g0097821, RcHm_v2.0_Chr1g0358211, RcHm_v2.0_Chr1g0358221, RcHm_v2.0_Chr1g0358231, RcHm_v2.0_Chr1g0358401, RcHm_v2.0_Chr1g0358411, RcHm_v2.0_Chr4g0400341, RcHm_v2.0_Chr4g0406221, RcHm_v2.0_Chr4g0406231, RcHm_v2.0_Chr4g0406271, RcHm_v2.0_Chr2g0156261, RcHm_v2.0_Chr2g0156271, RcHm_v2.0_Chr6g0279811, RcHm_v2.0_Chr6g0279831, RcHm_v2.0_Chr6g0279841, RcHm_v2.0_Chr2g0161661, RcHm_v2.0_Chr2g0161721
